Organism: Punica granatum
Source: MapMan bin assignment (PLAZA 5.0)

Genes assigned to this bin (2):
- PGR083G1866
- PGR142G3122

MapMan bin: Protein biosynthesis > organelle machinery > plastidial ribosome > large ribosomal subunit proteome > component psRPL12
Identifier: 17.7.2.1.10
Parent bin: Protein biosynthesis > organelle machinery > plastidial ribosome > large ribosomal subunit proteome
